Benzoate degradation - Desulfoscipio gibsoniae
KEGG pathway dgi00362
Organism: Desulfoscipio gibsoniae (Prokaryotes > Bacteria > Clostridia > Desulfoscipio)
Genes are placed on KEGG's reference pathway by orthology. The organism may not use every step.
Class: Metabolism > Xenobiotics biodegradation and metabolism

Benzoyl-CoA degradation, benzoyl-CoA => 3-hydroxypimeloyl-CoA (module M00541, complete in this genome):
Step 1: Benzoyl-CoA => Cyclohexa-1,5-diene-1-carbonyl-CoA. Benzoyl-CoA + Reduced ferredoxin + 2 ATP + 2 H2O <=> Cyclohexa-1,5-diene-1-carbonyl-CoA + Oxidized ferredoxin + 2 Orthophosphate + 2 ADP (R02451, EC 1.3.7.8). Catalysed by benzoyl-CoA reductase subunit C: Desgi_0510; benzoyl-CoA reductase subunit B: Desgi_0511; benzoyl-CoA reductase subunit A: Desgi_1430; benzoyl-CoA reductase subunit D: Desgi_1429. Alternatively: Benzoyl-CoA + Reduced acceptor <=> Cyclohexa-1,5-diene-1-carbonyl-CoA + Acceptor (R10961, EC 1.3.-.-). Catalysed by benzoyl-CoA reductase subunit BamB: Desgi_1970; benzoyl-CoA reductase subunit BamC: Desgi_0478.
Step 2: Cyclohexa-1,5-diene-1-carbonyl-CoA <=> 6-Hydroxycyclohex-1-ene-1-carbonyl-CoA. Cyclohexa-1,5-diene-1-carbonyl-CoA + H2O <=> 6-Hydroxycyclohex-1-ene-1-carbonyl-CoA (R05597, EC 4.2.1.100). Catalysed by cyclohexa-1,5-dienecarbonyl-CoA hydratase: Desgi_1968.
Step 3: 6-Hydroxycyclohex-1-ene-1-carbonyl-CoA => 6-Oxocyclohex-1-ene-1-carbonyl-CoA. 6-Hydroxycyclohex-1-ene-1-carbonyl-CoA + NAD+ <=> 6-Oxocyclohex-1-ene-1-carbonyl-CoA + NADH + H+ (R05581, EC 1.1.1.368). Catalysed by 6-hydroxycyclohex-1-ene-1-carbonyl-CoA dehydrogenase: Desgi_1969.
Step 4: 6-Oxocyclohex-1-ene-1-carbonyl-CoA => 3-Hydroxypimeloyl-CoA. 6-Oxocyclohex-1-ene-1-carbonyl-CoA + 2 H2O <=> 3-Hydroxypimeloyl-CoA (R05594, EC 3.7.1.21). Catalysed by 6-oxocyclohex-1-ene-carbonyl-CoA hydrolase: Desgi_1967.

Further reactions:
2-Oxo-2,3-dihydrofuran-5-acetate => 3-Oxoadipate. 2-Oxo-2,3-dihydrofuran-5-acetate + H2O <=> 3-Oxoadipate (R02991, EC 3.1.1.24). Catalysed by 3-oxoadipate enol-lactonase: Desgi_1016.
2-Hydroxymuconate <=> gamma-Oxalocrotonate (R03966, EC 5.3.2.6). Catalysed by 4-oxalocrotonate tautomerase: Desgi_2642.
3-Oxoadipyl-CoA => Succinyl-CoA + Acetyl-CoA. Succinyl-CoA + Acetyl-CoA <=> CoA + 3-Oxoadipyl-CoA (R00829, EC 2.3.1.16). Catalysed by acetyl-CoA acyltransferase: Desgi_0406.
3-Hydroxypimeloyl-CoA => 3-Oxopimeloyl-CoA. 3-Hydroxypimeloyl-CoA + NAD+ <=> 3-Oxopimeloyl-CoA + NADH + H+ (R05305, EC 1.1.1.35). Catalysed by 3-hydroxyacyl-CoA dehydrogenase / enoyl-CoA hydratase / 3-hydroxybutyryl-CoA epimerase: Desgi_4020; 3-hydroxyacyl-CoA dehydrogenase: Desgi_0407.
3-Oxopimeloyl-CoA => Glutaryl-CoA. 3-Oxopimeloyl-CoA + CoA <=> Glutaryl-CoA + Acetyl-CoA (R05586, EC 2.3.1.16). Catalysed by acetyl-CoA acyltransferase: Desgi_0406.
Crotonoyl-CoA => (S)-3-Hydroxybutanoyl-CoA. (S)-3-Hydroxybutanoyl-CoA <=> Crotonoyl-CoA + H2O (R03026, EC 4.2.1.17). Catalysed by 3-hydroxyacyl-CoA dehydrogenase / enoyl-CoA hydratase / 3-hydroxybutyryl-CoA epimerase: Desgi_4020; enoyl-CoA hydratase: Desgi_4019.
(S)-3-Hydroxybutanoyl-CoA => Acetoacetyl-CoA. (S)-3-Hydroxybutanoyl-CoA + NADP+ <=> Acetoacetyl-CoA + NADPH + H+ (R01976, EC 1.1.1.157). Catalysed by 3-hydroxybutyryl-CoA dehydrogenase: Desgi_1421, Desgi_1924, Desgi_0471, Desgi_0474, Desgi_0500, Desgi_4671, Desgi_2330, Desgi_2711.
Acetoacetyl-CoA => Acetyl-CoA. 2 Acetyl-CoA <=> CoA + Acetoacetyl-CoA (R00238, EC 2.3.1.16, 2.3.1.9). Catalysed by acetyl-CoA C-acetyltransferase: Desgi_0469, Desgi_1923, Desgi_0502, Desgi_1151, Desgi_1965, Desgi_4021, Desgi_3331, Desgi_4673, Desgi_0463; acetyl-CoA acyltransferase: Desgi_0406.
Glutaryl-CoA => Glutaconyl-1-CoA. Glutaryl-CoA + Acceptor <=> Glutaconyl-1-CoA + Reduced acceptor (R05579, EC 1.3.99.32). Catalysed by glutaryl-CoA dehydrogenase (non-decarboxylating): Desgi_4610, Desgi_0512.
Glutaconyl-1-CoA => Crotonoyl-CoA. Glutaconyl-1-CoA <=> Crotonoyl-CoA + CO2 (R03028, EC 1.3.8.6, 7.2.4.5). Catalysed by carboxybiotin decarboxylase: Desgi_0906, Desgi_4606.

Modules complete in this genome:
Benzoyl-CoA degradation, benzoyl-CoA => 3-hydroxypimeloyl-CoA (M00541)
